Organism: Mucilaginibacter yixingensis. Proteins placed by automatic annotation (unreviewed entries).

Sub-pathway: IMP from hypoxanthine
Step 1 of 1: hypoxanthine phosphoribosyltransferase (EC 2.4.2.8). Genes: C8P68_102417 (A0A2T5JCV5)
  GMP + diphosphate = guanine + 5-phospho-alpha-D-ribose 1-diphosphate [RHEA:25424]
  IMP + diphosphate = hypoxanthine + 5-phospho-alpha-D-ribose 1-diphosphate [RHEA:17973]

Pathway: IMP biosynthesis via salvage pathway (purine metabolism) in Mucilaginibacter yixingensis.
